Pathway: Pyrimidine metabolism - Notechis scutatus (mainland tiger snake)
KEGG pathway nss00240
Organism: Notechis scutatus (mainland tiger snake) (Eukaryotes > Animals > Reptiles > Squamata)
Projected from a reference pathway through KEGG orthologs, so not all of it need apply to this organism.
Class: Metabolism > Nucleotide metabolism

Pyrimidine degradation, uracil => beta-alanine, thymine => 3-aminoisobutanoate (module M00046, complete in this genome):
(1) Uracil <=> 5,6-Dihydrouracil. 5,6-Dihydrouracil + NADP+ <=> Uracil + NADPH + H+ (R00978, EC 1.3.1.2). Catalysed by dihydropyrimidine dehydrogenase (NADP+): DPYD (113416340).
(2) 5,6-Dihydrouracil <=> 3-Ureidopropionate. 5,6-Dihydrouracil + H2O <=> 3-Ureidopropionate (R02269, EC 3.5.2.2). Catalysed by dihydropyrimidinase: DPYS (113426382).
(3) 3-Ureidopropionate => beta-Alanine. 3-Ureidopropionate + H2O <=> beta-Alanine + CO2 + Ammonia (R00905, EC 3.5.1.6). Catalysed by beta-ureidopropionase: UPB1 (113422157).
(4) New starting compound: Thymine <=> (R)-5,6-Dihydrothymine. (R)-5,6-Dihydrothymine + NADP+ <=> Thymine + NADPH + H+ (R01415, EC 1.3.1.2). Catalysed by dihydropyrimidine dehydrogenase (NADP+): DPYD.
(5) (R)-5,6-Dihydrothymine <=> (R)-3-Ureidoisobutyrate. (R)-5,6-Dihydrothymine + H2O <=> (R)-3-Ureidoisobutyrate (R03055, EC 3.5.2.2). Catalysed by dihydropyrimidinase: DPYS.
(6) (R)-3-Ureidoisobutyrate => (R)-3-Amino-2-methylpropanoate. (R)-3-Ureidoisobutyrate + H2O <=> (R)-3-Amino-2-methylpropanoate + CO2 + Ammonia (R04666, EC 3.5.1.6). Catalysed by beta-ureidopropionase: UPB1.

Pyrimidine deoxyribonucleotide biosynthesis, UDP => dTTP (module M00938, complete in this genome):
(1) UDP => dUDP. dUDP + Thioredoxin disulfide + H2O <=> Thioredoxin + UDP (R02018, EC 1.17.4.1). Catalysed by ribonucleoside-diphosphate reductase subunit M1: RRM1 (113427614); ribonucleoside-diphosphate reductase subunit M2: RRM2 (113416426), RRM2B (113427663).
(2) dUDP <=> dUTP. ATP + dUDP <=> ADP + dUTP (R02331, EC 2.7.4.6). Catalysed by nucleoside-diphosphate kinase: NME7 (113421402), NME3 (113421862), NME6 (113428917), 113412020, NME4 (113431975); adenylate/nucleoside-diphosphate kinase: AK9 (113411445).
(3) dUTP => dUMP. dUTP + H2O <=> dUMP + Diphosphate (R02100, EC 3.6.1.23). Catalysed by dUTP diphosphatase: DUT (113418297).
(4) dUMP => dTMP. dUMP + 5,10-Methylenetetrahydrofolate <=> Dihydrofolate + dTMP (R02101, EC 2.1.1.45). Catalysed by thymidylate synthase: TYMS (113413793).
(5) dTMP => dTDP. ATP + dTMP <=> ADP + dTDP (R02094, EC 2.7.4.9). Catalysed by dTMP kinase: DTYMK (113432061).
(6) dTDP <=> dTTP. ATP + dTDP <=> ADP + dTTP (R02093, EC 2.7.4.6). Catalysed by nucleoside-diphosphate kinase: NME7, NME3, NME6, 113412020, NME4; adenylate/nucleoside-diphosphate kinase: AK9.

Pyrimidine ribonucleotide biosynthesis, UMP => UDP/UTP,CDP/CTP (module M00052, complete in this genome):
(1) UMP <=> UDP. ATP + UMP <=> ADP + UDP (R00158, EC 2.7.4.14). Catalysed by UMP-CMP kinase: CMPK1 (113411000); UMP-CMP kinase 2, mitochondrial: CMPK2 (113416471).
(2) UDP <=> UTP. ATP + UDP <=> ADP + UTP (R00156, EC 2.7.4.6). Catalysed by nucleoside-diphosphate kinase: NME7, NME3, NME6, 113412020, NME4; adenylate/nucleoside-diphosphate kinase: AK9.
(3) UTP => CTP. ATP + UTP + Ammonia <=> ADP + Orthophosphate + CTP (R00571, EC 6.3.4.2). Catalysed by CTP synthase: CTPS1 (113419838), CTPS2 (113416852). Alternatively: ATP + UTP + L-Glutamine + H2O <=> ADP + Orthophosphate + CTP + L-Glutamate (R00573, EC 6.3.4.2). Catalysed by CTP synthase: CTPS1, CTPS2.
(4) CTP <=> CDP. ATP + CDP <=> ADP + CTP (R00570, EC 2.7.4.6). Catalysed by nucleoside-diphosphate kinase: NME7, NME3, NME6, 113412020, NME4; adenylate/nucleoside-diphosphate kinase: AK9.

Deoxyribonucleotide biosynthesis, ADP/GDP/CDP/UDP => dATP/dGTP/dCTP/dUTP (module M00053, complete in this genome):
(1) ADP => dADP. dADP + Thioredoxin disulfide + H2O <=> Thioredoxin + ADP (R02017, EC 1.17.4.1). Catalysed by ribonucleoside-diphosphate reductase subunit M1: RRM1; ribonucleoside-diphosphate reductase subunit M2: RRM2, RRM2B.
(2) dADP => dATP. ATP + dADP <=> ADP + dATP (R01137, EC 2.7.4.6). Catalysed by nucleoside-diphosphate kinase: NME7, NME3, NME6, 113412020, NME4; adenylate/nucleoside-diphosphate kinase: AK9.
(3) New starting compound: GDP => dGDP. dGDP + Thioredoxin disulfide + H2O <=> GDP + Thioredoxin (R02019, EC 1.17.4.1). Catalysed by ribonucleoside-diphosphate reductase subunit M1: RRM1; ribonucleoside-diphosphate reductase subunit M2: RRM2, RRM2B.
(4) dGDP => dGTP. ATP + dGDP <=> ADP + dGTP (R01857, EC 2.7.4.6). Catalysed by nucleoside-diphosphate kinase: NME7, NME3, NME6, 113412020, NME4; adenylate/nucleoside-diphosphate kinase: AK9.
(5) New starting compound: CDP => dCDP. dCDP + Thioredoxin disulfide + H2O <=> Thioredoxin + CDP (R02024, EC 1.17.4.1). Catalysed by ribonucleoside-diphosphate reductase subunit M1: RRM1; ribonucleoside-diphosphate reductase subunit M2: RRM2, RRM2B.
(6) dCDP <=> dCTP. ATP + dCDP <=> ADP + dCTP (R02326, EC 2.7.4.6). Catalysed by nucleoside-diphosphate kinase: NME7, NME3, NME6, 113412020, NME4; adenylate/nucleoside-diphosphate kinase: AK9.
(7) New starting compound: UDP => dUDP. Reaction R02018 (RRM1, RRM2, RRM2B), as in step 1 of module M00938.
(8) dUDP <=> dUTP. Reaction R02331 (NME7, NME3, NME6, 113412020, NME4, AK9), as in step 2 of module M00938.

De novo pyrimidine biosynthesis, glutamine (+ PRPP) => UMP (module M00051, partly present):
(1) L-Glutamine => Carbamoyl phosphate. 2 ATP + L-Glutamine + HCO3- + H2O <=> 2 ADP + Orthophosphate + L-Glutamate + Carbamoyl phosphate (R00575, EC 6.3.5.5). Catalysed by carbamoyl-phosphate synthase / aspartate carbamoyltransferase / dihydroorotase: CAD (113414613).
(2) Carbamoyl phosphate => N-Carbamoyl-L-aspartate. Carbamoyl phosphate + L-Aspartate <=> Orthophosphate + N-Carbamoyl-L-aspartate (R01397, EC 2.1.3.2). Catalysed by carbamoyl-phosphate synthase / aspartate carbamoyltransferase / dihydroorotase: CAD.
(3) N-Carbamoyl-L-aspartate <=> (S)-Dihydroorotate. (S)-Dihydroorotate + H2O <=> N-Carbamoyl-L-aspartate (R01993, EC 3.5.2.3). Catalysed by carbamoyl-phosphate synthase / aspartate carbamoyltransferase / dihydroorotase: CAD.
(4) (S)-Dihydroorotate <=> Orotate. (S)-Dihydroorotate + Quinone <=> Orotate + Hydroquinone (R01868, EC 1.3.5.2). Catalysed by dihydroorotate dehydrogenase: DHODH (113423455).
(5) Orotate + 5-Phospho-alpha-D-ribose 1-diphosphate <=> Orotidine 5'-phosphate. Orotidine 5'-phosphate + Diphosphate <=> Orotate + 5-Phospho-alpha-D-ribose 1-diphosphate (R01870, EC 2.4.2.10). Catalysed by uridine monophosphate synthetase: UMPS (113410751).
(6) Orotidine 5'-phosphate => UMP. Orotidine 5'-phosphate <=> UMP + CO2 (R00965, EC 4.1.1.23). Catalysed by uridine monophosphate synthetase: UMPS.

Further reactions:
UMP => Uridine. UMP + H2O <=> Uridine + Orthophosphate (R00963, EC 3.1.3.5). Catalysed by 5'-nucleotidase: NT5C1A (113416073), NT5C2 (113410692), NT5C1B (113417268), NT5C (113412065), NT5M (113422374), 113412537, 113423407.
Uridine => UMP. ATP + Uridine <=> ADP + UMP (R00964, EC 2.7.1.48). Catalysed by uridine kinase: 113414615, UCKL1 (113426609), UCK1 (113426841).
Uracil <=> Pseudouridine 5'-phosphate. Uracil + D-Ribose 5-phosphate <=> Pseudouridine 5'-phosphate + H2O (R01055, EC 4.2.1.70). Catalysed by pseudouridylate synthase / pseudouridine kinase: 113432839.
Uridine => UMP. UTP + Uridine <=> UDP + UMP (R00967). Catalysed by uridine kinase: 113414615, UCKL1, UCK1.
Uridine => UMP. GTP + Uridine <=> GDP + UMP (R00968, EC 2.7.1.48). Catalysed by uridine kinase: 113414615, UCKL1, UCK1.
Uridine => UMP. ITP + Uridine <=> IDP + UMP (R00970). Catalysed by uridine kinase: 113414615, UCKL1, UCK1.
Uridine <=> Uracil. Uridine + Orthophosphate <=> Uracil + alpha-D-Ribose 1-phosphate (R01876, EC 2.4.2.3). Catalysed by uridine phosphorylase: UPP2 (113416516), 113416570, UPP1 (113421053).
Uridine => UMP. dGTP + Uridine <=> dGDP + UMP (R01880). Catalysed by uridine kinase: 113414615, UCKL1, UCK1.
Uridine => UMP. dTTP + Uridine <=> dTDP + UMP (R02097). Catalysed by uridine kinase: 113414615, UCKL1, UCK1.
Uridine => UMP. dCTP + Uridine <=> dCDP + UMP (R02327). Catalysed by uridine kinase: 113414615, UCKL1, UCK1.
Uridine => UMP. dUTP + Uridine <=> dUDP + UMP (R02332). Catalysed by uridine kinase: 113414615, UCKL1, UCK1.
UDP => UMP. UDP + H2O <=> UMP + Orthophosphate (R00155, EC 3.6.1.5, 3.6.1.6). Catalysed by apyrase: ENTPD8 (113424819), ENTPD3 (113423202), ENTPD1 (113419212); ectonucleoside triphosphate diphosphohydrolase 5/6: ENTPD5 (113410053), ENTPD6 (113423248); soluble calcium-activated nucleotidase 1: CANT1 (113411970); ectonucleoside triphosphate diphosphohydrolase 4: ENTPD4 (113420995).
dUMP => dUDP. ATP + dUMP <=> ADP + dUDP (R02098, EC 2.7.4.9). Catalysed by dTMP kinase: DTYMK.
dUMP => Deoxyuridine. dUMP + H2O <=> Deoxyuridine + Orthophosphate (R02102, EC 3.1.3.5, 3.1.3.89). Catalysed by 5'-nucleotidase: NT5C1A, NT5C2, NT5C1B, NT5C, NT5M, 113412537, 113423407; 5'-deoxynucleotidase: HDDC2 (113411159).
Deoxyuridine => dUMP. ATP + Deoxyuridine <=> ADP + dUMP (R02099, EC 2.7.1.21). Catalysed by thymidine kinase: TK2 (113414922), TK1 (113411981).
Deoxyuridine <=> Uracil. Deoxyuridine + Orthophosphate <=> Uracil + 2-Deoxy-D-ribose 1-phosphate (R02484, EC 2.4.2.3, 2.4.2.4). Catalysed by uridine phosphorylase: UPP2, 113416570, UPP1; thymidine phosphorylase: TYMP (113427858).
dTMP => Thymidine. dTMP + H2O <=> Thymidine + Orthophosphate (R01569, EC 3.1.3.5, 3.1.3.89). Catalysed by 5'-nucleotidase: NT5C1A, NT5C2, NT5C1B, NT5C, NT5M, 113412537, 113423407; 5'-deoxynucleotidase: HDDC2.
Thymidine => dTMP. ATP + Thymidine <=> ADP + dTMP (R01567, EC 2.7.1.21). Catalysed by thymidine kinase: TK2, TK1.
Thymidine <=> Thymine + 2-Deoxy-D-ribose 1-phosphate. Thymidine + Orthophosphate <=> Thymine + 2-Deoxy-D-ribose 1-phosphate (R01570, EC 2.4.2.4). Catalysed by thymidine phosphorylase: TYMP.
dTDP => dTMP. dTDP + H2O <=> dTMP + Orthophosphate (R02092, EC 3.6.1.5). Catalysed by apyrase: ENTPD8, ENTPD3, ENTPD1.
dTTP => dTDP. dTTP + H2O <=> dTDP + Orthophosphate (R02095, EC 3.6.1.5). Catalysed by apyrase: ENTPD8, ENTPD3, ENTPD1.
dTTP => dTMP. dTTP + H2O <=> dTMP + Diphosphate (R11323, EC 3.6.1.9, 3.6.1.-). Catalysed by ectonucleotide pyrophosphatase/phosphodiesterase family member 1/3: ENPP3 (113411179), ENPP1 (113411180); putative bifunctional nucleoside triphosphate pyrophosphatase / methyltransferase: ASMTL (113411674).
UTP => UDP. UTP + H2O <=> UDP + Orthophosphate (R00159, EC 3.6.1.5). Catalysed by apyrase: ENTPD8, ENTPD3, ENTPD1.
UTP => UMP. UTP + H2O <=> UMP + Diphosphate (R00662, EC 3.6.1.9, 3.6.1.-). Catalysed by ectonucleotide pyrophosphatase/phosphodiesterase family member 1/3: ENPP3, ENPP1; putative bifunctional nucleoside triphosphate pyrophosphatase / methyltransferase: ASMTL.
CTP => CMP. CTP + H2O <=> CMP + Diphosphate (R00515, EC 3.6.1.9, 3.6.1.-). Catalysed by ectonucleotide pyrophosphatase/phosphodiesterase family member 1/3: ENPP3, ENPP1; putative bifunctional nucleoside triphosphate pyrophosphatase / methyltransferase: ASMTL.
Cytidine => CMP. ATP + Cytidine <=> ADP + CMP (R00513, EC 2.7.1.48). Catalysed by uridine kinase: 113414615, UCKL1, UCK1.
CMP => Cytidine. CMP + H2O <=> Cytidine + Orthophosphate (R00511, EC 3.1.3.5, 3.1.3.91). Catalysed by 5'-nucleotidase: NT5C1A, NT5C2, NT5C1B, NT5C, NT5M, 113412537, 113423407; 7-methylguanosine nucleotidase: NT5C3A (113419897), NT5C3B (113420042).
Cytidine => CMP. UTP + Cytidine <=> UDP + CMP (R00516). Catalysed by uridine kinase: 113414615, UCKL1, UCK1.
CMP <=> CDP. ATP + CMP <=> ADP + CDP (R00512, EC 2.7.4.14). Catalysed by UMP-CMP kinase: CMPK1; UMP-CMP kinase 2, mitochondrial: CMPK2.
CDP => CMP. CDP + H2O <=> CMP + Orthophosphate (R00514, EC 3.6.1.5). Catalysed by apyrase: ENTPD8, ENTPD3, ENTPD1.
dCTP => dCMP. dCTP + H2O <=> dCMP + Diphosphate (R01668, EC 3.6.1.12). Catalysed by dCTP diphosphatase: DCTPP1 (113421714).
dCMP => dUMP. dCMP + H2O <=> dUMP + Ammonia (R01663, EC 3.5.4.12). Catalysed by dCMP deaminase: DCTD (113411774).
dCMP => Deoxycytidine. dCMP + H2O <=> Deoxycytidine + Orthophosphate (R01664, EC 3.1.3.5, 3.1.3.89). Catalysed by 5'-nucleotidase: NT5C1A, NT5C2, NT5C1B, NT5C, NT5M, 113412537, 113423407; 5'-deoxynucleotidase: HDDC2.
Deoxycytidine => dCMP. ATP + Deoxycytidine <=> ADP + dCMP (R01666, EC 2.7.1.74). Catalysed by deoxycitidine/deoxyadenosine/deoxyguanosine kinase: DCK (113417877).
dCMP <=> dCDP. ATP + dCMP <=> ADP + dCDP (R01665, EC 2.7.4.14). Catalysed by UMP-CMP kinase: CMPK1; UMP-CMP kinase 2, mitochondrial: CMPK2.
2'-Deoxy-5-hydroxymethylcytidine-5'-diphosphate => 2'-Deoxy-5-hydroxymethylcytidine-5'-triphosphate. 2'-Deoxy-5-hydroxymethylcytidine-5'-diphosphate + ATP <=> 2'-Deoxy-5-hydroxymethylcytidine-5'-triphosphate + ADP (R00139, EC 2.7.4.6). Catalysed by nucleoside-diphosphate kinase: NME7, NME3, NME6, 113412020, NME4.
Deoxycytidine => Deoxyuridine. Deoxycytidine + H2O <=> Deoxyuridine + Ammonia (R02485, EC 3.5.4.5). Catalysed by cytidine deaminase: CDA (113423987).
Cytidine => CMP. GTP + Cytidine <=> GDP + CMP (R00517, EC 2.7.1.48). Catalysed by uridine kinase: 113414615, UCKL1, UCK1.
Cytidine => CMP. dATP + Cytidine <=> dADP + CMP (R01548). Catalysed by uridine kinase: 113414615, UCKL1, UCK1.
Cytidine => Uridine. Cytidine + H2O <=> Uridine + Ammonia (R01878, EC 3.5.4.5). Catalysed by cytidine deaminase: CDA.
Cytidine => CMP. dGTP + Cytidine <=> dGDP + CMP (R02091). Catalysed by uridine kinase: 113414615, UCKL1, UCK1.
Cytidine => CMP. dCTP + Cytidine <=> dCDP + CMP (R02371). Catalysed by uridine kinase: 113414615, UCKL1, UCK1.
Cytidine => CMP. dUTP + Cytidine <=> dUDP + CMP (R02372). Catalysed by uridine kinase: 113414615, UCKL1, UCK1.
CTP => CDP. CTP + H2O <=> CDP + Orthophosphate (R00569, EC 3.6.1.5). Catalysed by apyrase: ENTPD8, ENTPD3, ENTPD1.
P1,P4-Bis(5'-uridyl) tetraphosphate => UTP. P1,P4-Bis(5'-uridyl) tetraphosphate + H2O <=> UTP + UMP (R00969, EC 3.6.1.17). Catalysed by bis(5'-nucleosidyl)-tetraphosphatase: NUDT2 (113425389).
Pseudouridine => Pseudouridine 5'-phosphate. ATP + Pseudouridine <=> ADP + Pseudouridine 5'-phosphate (R03315, EC 2.7.1.83). Catalysed by pseudouridylate synthase / pseudouridine kinase: 113432839.

Compounds on the reference map, across all species:
UDP; DNA; RNA; CMP; CTP; L-Glutamine; UTP; Urea; beta-Alanine; UMP; Uracil; CDP; 5-Phospho-alpha-D-ribose 1-diphosphate; Carbamoyl phosphate; Thymine; Thymidine; 3-Oxopropanoate; dCMP; Orotate; Uridine; (S)-Dihydroorotate; dTDP; dTMP; dUMP; Cytosine; Malonate; 5,6-Dihydrouracil; N-Carbamoyl-L-aspartate; dCTP; dTTP; dUTP; Cytidine; Deoxyuridine; 2-Deoxy-D-ribose 1-phosphate; dCDP; Barbiturate; Deoxycytidine; 3',5'-Cyclic CMP; 3-Hydroxypropanoate; Orotidine 5'-phosphate; Pseudouridine 5'-phosphate; (R)-3-Amino-2-methylpropanoate; dUDP; 3'-UMP; Carbamate; Pseudouridine; Methylmalonate; 2',3'-Cyclic CMP; 2',3'-Cyclic UMP; 5-Methylcytosine; 3-Ureidopropionate; 5-Hydroxymethyldeoxycytidylate; 5-Methylbarbiturate; 3'-CMP; P1,P4-Bis(5'-uridyl) tetraphosphate; 2'-Deoxy-5-hydroxymethylcytidine-5'-diphosphate; 2'-Deoxy-5-hydroxymethylcytidine-5'-triphosphate; 3-Oxo-3-ureidopropanoate; (Z)-3-Ureidoacrylate peracid; (Z)-3-Peroxyaminoacrylate; Aminoacrylate; Ureidoacrylate; 3-Oxo-3-ureidoisobutyrate; (R)-5,6-Dihydrothymine; (R)-3-Ureidoisobutyrate; 3',5'-Cyclic UMP

Modules complete in this genome:
Pyrimidine degradation, uracil => beta-alanine, thymine => 3-aminoisobutanoate (M00046)
Pyrimidine ribonucleotide biosynthesis, UMP => UDP/UTP,CDP/CTP (M00052)
Deoxyribonucleotide biosynthesis, ADP/GDP/CDP/UDP => dATP/dGTP/dCTP/dUTP (M00053)
Pyrimidine deoxyribonucleotide biosynthesis, UDP => dTTP (M00938)

Related pathways:
Pentose phosphate pathway; Arginine biosynthesis; Alanine, aspartate and glutamate metabolism; Valine, leucine and isoleucine degradation; beta-Alanine metabolism
